Fructose and mannose metabolism in Escherichia coli FDAARGOS 170
Subsystem of AGORA2 Escherichia coli FDAARGOS 170, a genome-scale metabolic model of Escherichia coli FDAARGOS 170, version 2.01. It holds 18 reactions and 20 genes.

reaction | equation | compartment | EC | gene rule | PMID
FBA2: D-Fructose 1-Phosphate D-Glyceraldehyde-3-Phosphate-Lyase | D-Fructose 1-phosphate <=> Dihydroxyacetone phosphate + D-Glyceraldehyde | cytosol | 4.1.2.13 | Escherichia_coli_FDAARGOS_170__.RAST.CDS.1414 | -
FCLPA: L-fuculose 1-phosphate aldolase | L-Fuculose 1-phosphate <=> Dihydroxyacetone phosphate + (S)-lactaldehyde | cytosol | 4.1.2.17 | Escherichia_coli_FDAARGOS_170__.RAST.CDS.1543 | -
RMPA: Rhamnulose-1-phosphate aldolase | L-Rhamnulose 1-phosphate <=> Dihydroxyacetone phosphate + (S)-lactaldehyde | cytosol | 4.1.2.19 | Escherichia_coli_FDAARGOS_170__.RAST.CDS.232 | -
FCI: L-fucose isomerase | L-fucose <=> L-fuculose | cytosol | 5.3.1.25 | Escherichia_coli_FDAARGOS_170__.RAST.CDS.1540 | -
FCLK: L-fuculokinase | ATP + L-fuculose => ADP + L-Fuculose 1-phosphate + H+ | cytosol | 2.7.1.51 | Escherichia_coli_FDAARGOS_170__.RAST.CDS.1539 | -
HEX4: Hexokinase (D-Mannose:ATP) | ATP + D-Mannose => ADP + H+ + D-Mannose 6-phosphate | cytosol | 2.7.1.1, 2.7.1.7 | - | -
MAN6PI: Mannose-6-Phosphate Isomerase | D-Mannose 6-phosphate <=> D-Fructose 6-phosphate | cytosol | 5.3.1.8 | Escherichia_coli_FDAARGOS_170__.RAST.CDS.2246 or Escherichia_coli_FDAARGOS_170__.RAST.CDS.2230 or Escherichia_coli_FDAARGOS_170__.RAST.CDS.2828 | -
M1PD: mannitol-1-phosphate 5-dehydrogenase | D-Mannitol 1-phosphate + NAD+ <=> D-Fructose 6-phosphate + H+ + NADH | cytosol | 1.1.1.17 | Escherichia_coli_FDAARGOS_170__.RAST.CDS.587 | -
SBTPD: sorbitol-6-phosphate dehydrogenase | NAD+ + D-Sorbitol 6-phosphate <=> D-Fructose 6-phosphate + H+ + NADH | cytosol | 1.1.1.140 | Escherichia_coli_FDAARGOS_170__.RAST.CDS.105 or Escherichia_coli_FDAARGOS_170__.RAST.CDS.1641 | -
PMANM: Phosphomannomutase | D-Mannose 1-phosphate <=> D-Mannose 6-phosphate | cytosol | 5.4.2.8 | Escherichia_coli_FDAARGOS_170__.RAST.CDS.2247 or Escherichia_coli_FDAARGOS_170__.RAST.CDS.2232 | -
MAN1PT2: Mannose-1-Phosphate Guanylyltransferase (GDP) | GDP + H+ + D-Mannose 1-phosphate => GDP-alpha-D-mannose(2-) + phosphate | cytosol | 2.7.7.22 | Escherichia_coli_FDAARGOS_170__.RAST.CDS.2230 or Escherichia_coli_FDAARGOS_170__.RAST.CDS.2246 | -
GMAND: GDP-D-Mannose Dehydratase | GDP-alpha-D-mannose(2-) => GDP-4-dehydro-6-deoxy-alpha-D-mannose(2-) + H2O | cytosol | 4.2.1.47 | Escherichia_coli_FDAARGOS_170__.RAST.CDS.2226 | -
GFUCS: GDP-L-Fucose Synthase | GDP-4-dehydro-6-deoxy-alpha-D-mannose(2-) + H+ + NADPH => GDP-L-fucose(2-) + NADP+ | cytosol | 1.1.1.271 | Escherichia_coli_FDAARGOS_170__.RAST.CDS.2227 | -
MANA4: Alpha-galactosidase (EC 3.2.1.22) | H2O + mannotriose (beta-1,4) <=> D-Galactose + Melibiose | cytosol | 3.2.1.22 | Escherichia_coli_FDAARGOS_170__.RAST.CDS.5053 | -
RMI: L-rhamnose isomerase | L-Rhamnose <=> L-Rhamnulose | cytosol | 5.3.1.14 | Escherichia_coli_FDAARGOS_170__.RAST.CDS.231 | -
RMK: rhamnulokinase | ATP + L-Rhamnulose => ADP + H+ + L-Rhamnulose 1-phosphate | cytosol | 2.7.1.5 | Escherichia_coli_FDAARGOS_170__.RAST.CDS.230 | -
SRBL1PR: L-sorbose 1-phosphate reductase | NADPH + L-Sorbose 1-phosphate <=> NADP+ + D-Sorbitol 6-phosphate | cytosol | 1.1.1.- | Escherichia_coli_FDAARGOS_170__.RAST.CDS.110 | -
XYLI2: xylose isomerase | D-glucose <=> D-Fructose | cytosol | 5.3.1.5 | Escherichia_coli_FDAARGOS_170__.RAST.CDS.616 | -